Folate biosynthesis in unclassified Negativibacillus (metagenomic species pangenome msp_1902)
Subsystem of Gut microbiome atlas model msp_1902, a genome-scale metabolic model of unclassified Negativibacillus (metagenomic species pangenome msp_1902). It holds 3 reactions.
The model file names no subsystems; reactions are grouped by the subsystem or pathway that their identifiers have in BiGG, VMH, KEGG or MetaCyc, so a group may be only a fragment of its pathway.

1. Tetrahydrofolate:L-glutamate gamma-ligase (ADP-forming), EC 6.3.2.17
   ATP + L-Glutamate + Tetrahydrofolate → ADP + Phosphate + H+ + THF-L-glutamate  (cytosol)

2. 7,8-dihydropteroate:L-glutamate ligase (ADP-forming), EC 6.3.2.12, 6.3.2.17
   ATP + L-Glutamate + Dihydropteroate → ADP + Phosphate + H+ + Dihydrofolate  (cytosol)

3. 2-Amino-4-hydroxy-6-(erythro-1,2,3-trihydroxypropyl), EC 3.1.3.1
   3 H2O + 7,8-Dihydroneopterin 3'-triphosphate → 3 Phosphate + 3 H+ + Dihydroneopterin  (cytosol)